Transport reactions in Pongo abelii (part 16 of 20)
Subsystem of 9601 (GEMsforTrophicLevels), a genome-scale metabolic model of Pongo abelii. It holds 4114 reactions and 588 genes.

3178. Transport of ProLysPro, Extracellular (PROLYSPROt)
   H+ [extracellular] + Prolyl-Lysyl-Proline [extracellular] <=> H+ [cytosol] + Prolyl-Lysyl-Proline [cytosol]
   Genes: SLC15A1 or SLC15A2

3179. Transport of ProPhe, Extracellular (PROPHEt)
   H+ [extracellular] + Prolyl-Phenylalanine [extracellular] <=> H+ [cytosol] + Prolyl-Phenylalanine [cytosol]
   Genes: SLC15A1 or SLC15A2

3180. Transport of ProProArg, Extracellular (PROPROARGt)
   H+ [extracellular] + Prolyl-Prolyl-Arginine [extracellular] <=> H+ [cytosol] + Prolyl-Prolyl-Arginine [cytosol]
   Genes: SLC15A1 or SLC15A2

3181. Transport of ProProPro, Extracellular (PROPROPROt)
   H+ [extracellular] + Prolyl-Prolyl-Proline [extracellular] <=> H+ [cytosol] + Prolyl-Prolyl-Proline [cytosol]
   Genes: SLC15A1 or SLC15A2

3182. Transport of ProTrpLys, Extracellular (PROTRPLYSt)
   H+ [extracellular] + Prolyl-Tryptophanyl-Lysine [extracellular] <=> H+ [cytosol] + Prolyl-Tryptophanyl-Lysine [cytosol]
   Genes: SLC15A1 or SLC15A2

3183. Transport of ProTrpThr, Extracellular (PROTRPTHRt)
   H+ [extracellular] + Prolyl-Tryptophanyl-Threonine [extracellular] <=> H+ [cytosol] + Prolyl-Tryptophanyl-Threonine [cytosol]
   Genes: SLC15A1 or SLC15A2

3184. Transport of ProValGln, Extracellular (PROVALGLNt)
   H+ [extracellular] + Prolyl-Valyl-Glutamine [extracellular] <=> H+ [cytosol] + Prolyl-Valyl-Glutamine [cytosol]
   Genes: SLC15A1 or SLC15A2

3185. Transport of SerArgAla, Extracellular (SERARGALAt)
   H+ [extracellular] + Seryl-Arginyl-Alanine [extracellular] <=> H+ [cytosol] + Seryl-Arginyl-Alanine [cytosol]
   Genes: SLC15A1 or SLC15A2

3186. Transport of SerArgTrp, Extracellular (SERARGTRPt)
   H+ [extracellular] + Seryl-Arginyl-Tryptophan [extracellular] <=> H+ [cytosol] + Seryl-Arginyl-Tryptophan [cytosol]
   Genes: SLC15A1 or SLC15A2

3187. Transport of SerCysArg, Extracellular (SERCYSARGt)
   H+ [extracellular] + Seryl-Cysteinyl-Arginine [extracellular] <=> H+ [cytosol] + Seryl-Cysteinyl-Arginine [cytosol]
   Genes: SLC15A1 or SLC15A2

3188. Transport of SerGlyGlu, Extracellular (SERGLYGLUt)
   H+ [extracellular] + Seryl-Glycyl-Glutamate [extracellular] <=> H+ [cytosol] + Seryl-Glycyl-Glutamate [cytosol]
   Genes: SLC15A1 or SLC15A2

3189. Transport of SerLysHis, Extracellular (SERLYSHISt)
   H+ [extracellular] + Seryl-Lysyl-Histidine [extracellular] <=> H+ [cytosol] + Seryl-Lysyl-Histidine [cytosol]
   Genes: SLC15A1 or SLC15A2

3190. Transport of SerPheLys, Extracellular (SERPHELYSt)
   H+ [extracellular] + Seryl-Phenylalanyl-Lysine [extracellular] <=> H+ [cytosol] + Seryl-Phenylalanyl-Lysine [cytosol]
   Genes: SLC15A1 or SLC15A2

3191. Transport of SerTrpHis, Extracellular (SERTRPHISt)
   H+ [extracellular] + Seryl-Tryptophanyl-Histidine [extracellular] <=> H+ [cytosol] + Seryl-Tryptophanyl-Histidine [cytosol]
   Genes: SLC15A1 or SLC15A2

3192. Transport of ThrArgtyr, Extracellular (THRARGTYRt)
   H+ [extracellular] + Threonyl-Arginyl-Tyrosine [extracellular] <=> H+ [cytosol] + Threonyl-Arginyl-Tyrosine [cytosol]
   Genes: SLC15A1 or SLC15A2

3193. Transport of ThrAsntyr, Extracellular (THRASNTYRt)
   H+ [extracellular] + Threonyl-Asparaginyl-Tyrosine [extracellular] <=> H+ [cytosol] + Threonyl-Asparaginyl-Tyrosine [cytosol]
   Genes: SLC15A1 or SLC15A2

3194. Transport of ThrGlnGlu, Extracellular (THRGLNGLUt)
   H+ [extracellular] + Threonyl-Glutaminyl-Glutamate [extracellular] <=> H+ [cytosol] + Threonyl-Glutaminyl-Glutamate [cytosol]
   Genes: SLC15A1 or SLC15A2

3195. Transport of ThrGlntyr, Extracellular (THRGLNTYRt)
   H+ [extracellular] + Threonyl-Glutaminyl-Tyrosine [extracellular] <=> H+ [cytosol] + Threonyl-Glutaminyl-Tyrosine [cytosol]
   Genes: SLC15A1 or SLC15A2

3196. Transport of ThrHisHis, Extracellular (THRHISHISt)
   H+ [extracellular] + Threonyl-Histidinyl-Histidine [extracellular] <=> H+ [cytosol] + Threonyl-Histidinyl-Histidine [cytosol]
   Genes: SLC15A1 or SLC15A2

3197. Transport of ThrIleArg, Extracellular (THRILEARGt)
   H+ [extracellular] + Threonyl-Isoleucyl-Arginine [extracellular] <=> H+ [cytosol] + Threonyl-Isoleucyl-Arginine [cytosol]
   Genes: SLC15A1 or SLC15A2

3198. Transport of ThrMetArg, Extracellular (THRMETARGt)
   H+ [extracellular] + Threonyl-Methionyl-Arginine [extracellular] <=> H+ [cytosol] + Threonyl-Methionyl-Arginine [cytosol]
   Genes: SLC15A1 or SLC15A2

3199. Transport of ThrPheArg, Extracellular (THRPHEARGt)
   H+ [extracellular] + Threonyl-Phenylalanyl-Arginine [extracellular] <=> H+ [cytosol] + Threonyl-Phenylalanyl-Arginine [cytosol]
   Genes: SLC15A1 or SLC15A2

3200. Transport of ThrSerArg, Extracellular (THRSERARGt)
   H+ [extracellular] + Threonyl-Seryl-Arginine [extracellular] <=> H+ [cytosol] + Threonyl-Seryl-Arginine [cytosol]
   Genes: SLC15A1 or SLC15A2

3201. Transport of ThrThrArg, Extracellular (THRTHRARGt)
   H+ [extracellular] + Threonyl-Threonyl-Arginine [extracellular] <=> H+ [cytosol] + Threonyl-Threonyl-Arginine [cytosol]
   Genes: SLC15A1 or SLC15A2

3202. Transport of ThrtyrMet, Extracellular (THRTYRMETt)
   H+ [extracellular] + Threonyl-Tyrosyl-Methionine [extracellular] <=> H+ [cytosol] + Threonyl-Tyrosyl-Methionine [cytosol]
   Genes: SLC15A1 or SLC15A2

3203. Transport of TrpAlaPro, Extracellular (TRPALAPROt)
   H+ [extracellular] + Tryptophanyl-Alanyl-Proline [extracellular] <=> H+ [cytosol] + Tryptophanyl-Alanyl-Proline [cytosol]
   Genes: SLC15A1 or SLC15A2

3204. Transport of TrpArgAla, Extracellular (TRPARGALAt)
   H+ [extracellular] + Tryptophanyl-Arginyl-Alanine [extracellular] <=> H+ [cytosol] + Tryptophanyl-Arginyl-Alanine [cytosol]
   Genes: SLC15A1 or SLC15A2

3205. Transport of TrpAspAsp, Extracellular (TRPASPASPt)
   H+ [extracellular] + Tryptophanyl-Aspartyl-Aspartate [extracellular] <=> H+ [cytosol] + Tryptophanyl-Aspartyl-Aspartate [cytosol]
   Genes: SLC15A1 or SLC15A2

3206. Transport of TrpGlnGln, Extracellular (TRPGLNGLNt)
   H+ [extracellular] + Tryptophanyl-Glutaminyl-Glutamine [extracellular] <=> H+ [cytosol] + Tryptophanyl-Glutaminyl-Glutamine [cytosol]
   Genes: SLC15A1 or SLC15A2

3207. Transport of TrpGluGly, Extracellular (TRPGLUGLYt)
   H+ [extracellular] + Tryptophanyl-Glutamyl-Glycine [extracellular] <=> H+ [cytosol] + Tryptophanyl-Glutamyl-Glycine [cytosol]
   Genes: SLC15A1 or SLC15A2

3208. Transport of TrpGluLeu, Extracellular (TRPGLULEUt)
   H+ [extracellular] + Tryptophanyl-Glutamyl-Leucine [extracellular] <=> H+ [cytosol] + Tryptophanyl-Glutamyl-Leucine [cytosol]
   Genes: SLC15A1 or SLC15A2

3209. Transport of TrpGluPro, Extracellular (TRPGLUPROt)
   H+ [extracellular] + Tryptophanyl-Glutamyl-Proline [extracellular] <=> H+ [cytosol] + Tryptophanyl-Glutamyl-Proline [cytosol]
   Genes: SLC15A1 or SLC15A2

3210. Transport of TrpGlutyr, Extracellular (TRPGLUTYRt)
   H+ [extracellular] + Tryptophanyl-Glutamyl-Tyrosine [extracellular] <=> H+ [cytosol] + Tryptophanyl-Glutamyl-Tyrosine [cytosol]
   Genes: SLC15A1 or SLC15A2

3211. Transport of TrpGlyLeu, Extracellular (TRPGLYLEUt)
   H+ [extracellular] + Tryptophanyl-Glycyl-Leucine [extracellular] <=> H+ [cytosol] + Tryptophanyl-Glycyl-Leucine [cytosol]
   Genes: SLC15A1 or SLC15A2

3212. Transport of TrpGlyPhe, Extracellular (TRPGLYPHEt)
   H+ [extracellular] + Tryptophanyl-Glycyl-Phenylalanine [extracellular] <=> H+ [cytosol] + Tryptophanyl-Glycyl-Phenylalanine [cytosol]
   Genes: SLC15A1 or SLC15A2

3213. Transport of TrpGlyVal, Extracellular (TRPGLYVALt)
   H+ [extracellular] + Tryptophanyl-Glycyl-Valine [extracellular] <=> H+ [cytosol] + Tryptophanyl-Glycyl-Valine [cytosol]
   Genes: SLC15A1 or SLC15A2

3214. Transport of TrpHisMet, Extracellular (TRPHISMETt)
   H+ [extracellular] + Tryptophanyl-Histidyl-Methionine [extracellular] <=> H+ [cytosol] + Tryptophanyl-Histidyl-Methionine [cytosol]
   Genes: SLC15A1 or SLC15A2

3215. Transport of TrpIleLys, Extracellular (TRPILELYSt)
   H+ [extracellular] + Tryptophanyl-Isoleucyl-Lysine [extracellular] <=> H+ [cytosol] + Tryptophanyl-Isoleucyl-Lysine [cytosol]
   Genes: SLC15A1 or SLC15A2

3216. Transport of TrpIleTrp, Extracellular (TRPILETRPt)
   H+ [extracellular] + Tryptophanyl-Isoleucyl-Tryptophan [extracellular] <=> H+ [cytosol] + Tryptophanyl-Isoleucyl-Tryptophan [cytosol]
   Genes: SLC15A1 or SLC15A2

3217. Transport of TrpLeuVal, Extracellular (TRPLEUVALt)
   H+ [extracellular] + Tryptophanyl-Leucyl-Valine [extracellular] <=> H+ [cytosol] + Tryptophanyl-Leucyl-Valine [cytosol]
   Genes: SLC15A1 or SLC15A2

3218. Transport of TrpLys, Extracellular (TRPLYSt)
   H+ [extracellular] + Tryptophanyl-Lysine [extracellular] <=> H+ [cytosol] + Tryptophanyl-Lysine [cytosol]
   Genes: SLC15A1 or SLC15A2

3219. Transport of TrpMetArg, Extracellular (TRPMETARGt)
   H+ [extracellular] + Tryptophanyl-Methionyl-Arginine [extracellular] <=> H+ [cytosol] + Tryptophanyl-Methionyl-Arginine [cytosol]
   Genes: SLC15A1 or SLC15A2

3220. Transport of TrpMetVal, Extracellular (TRPMETVALt)
   H+ [extracellular] + Tryptophanyl-Methionyl-Valine [extracellular] <=> H+ [cytosol] + Tryptophanyl-Methionyl-Valine [cytosol]
   Genes: SLC15A1 or SLC15A2

3221. Transport of TrpPhe, Extracellular (TRPPHEt)
   H+ [extracellular] + Tryptophanyl-Phenylalanine [extracellular] <=> H+ [cytosol] + Tryptophanyl-Phenylalanine [cytosol]
   Genes: SLC15A1 or SLC15A2

3222. Transport of TrpProGly, Extracellular (TRPPROGLYt)
   H+ [extracellular] + Tryptophanyl-Prolyl-Glycine [extracellular] <=> H+ [cytosol] + Tryptophanyl-Prolyl-Glycine [cytosol]
   Genes: SLC15A1 or SLC15A2

3223. Transport of TrpProLeu, Extracellular (TRPPROLEUt)
   H+ [extracellular] + Tryptophanyl-Prolyl-Leucine [extracellular] <=> H+ [cytosol] + Tryptophanyl-Prolyl-Leucine [cytosol]
   Genes: SLC15A1 or SLC15A2

3224. Transport of TrpProVal, Extracellular (TRPPROVALt)
   H+ [extracellular] + Tryptophanyl-Prolyl-Valine [extracellular] <=> H+ [cytosol] + Tryptophanyl-Prolyl-Valine [cytosol]
   Genes: SLC15A1 or SLC15A2

3225. Transport of TrpSertyr, Extracellular (TRPSERTYRt)
   H+ [extracellular] + Tryptophanyl-Seryl-Tyrosine [extracellular] <=> H+ [cytosol] + Tryptophanyl-Seryl-Tyrosine [cytosol]
   Genes: SLC15A1 or SLC15A2

3226. Transport of TrpThrGlu, Extracellular (TRPTHRGLUt)
   H+ [extracellular] + Tryptophanyl-Threonyl-Glutamate [extracellular] <=> H+ [cytosol] + Tryptophanyl-Threonyl-Glutamate [cytosol]
   Genes: SLC15A1 or SLC15A2

3227. Transport of TrpThrIle, Extracellular (TRPTHRILEt)
   H+ [extracellular] + Tryptophanyl-Threonyl-Isoleucine [extracellular] <=> H+ [cytosol] + Tryptophanyl-Threonyl-Isoleucine [cytosol]
   Genes: SLC15A1 or SLC15A2

3228. Transport of TrpThrtyr, Extracellular (TRPTHRTYRt)
   H+ [extracellular] + Tryptophanyl-Threonyl-Tyrosine [extracellular] <=> H+ [cytosol] + Tryptophanyl-Threonyl-Tyrosine [cytosol]
   Genes: SLC15A1 or SLC15A2

3229. Transport of TrptyrGln, Extracellular (TRPTYRGLNt)
   H+ [extracellular] + Tryptophanyl-Tyrosyl-Glutamine [extracellular] <=> H+ [cytosol] + Tryptophanyl-Tyrosyl-Glutamine [cytosol]
   Genes: SLC15A1 or SLC15A2

3230. Transport of Trptyrtyr, Extracellular (TRPTYRTYRt)
   H+ [extracellular] + Tryptophanyl-Tyrosyl-Tyrosine [extracellular] <=> H+ [cytosol] + Tryptophanyl-Tyrosyl-Tyrosine [cytosol]
   Genes: SLC15A1 or SLC15A2

3231. Transport of TrpValAsp, Extracellular (TRPVALASPt)
   H+ [extracellular] + Tryptophanyl-Valyl-Aspartate [extracellular] <=> H+ [cytosol] + Tryptophanyl-Valyl-Aspartate [cytosol]
   Genes: SLC15A1 or SLC15A2

3232. Transport of TyrAla, Extracellular (TYRALAt)
   H+ [extracellular] + Tyrosyl-Alanine [extracellular] <=> H+ [cytosol] + Tyrosyl-Alanine [cytosol]
   Genes: SLC15A1 or SLC15A2

3233. Transport of TyrAlaPhe, Extracellular (TYRALAPHEt)
   H+ [extracellular] + Tyrosyl-Alaninyl-Phenylalanine [extracellular] <=> H+ [cytosol] + Tyrosyl-Alaninyl-Phenylalanine [cytosol]
   Genes: SLC15A1 or SLC15A2

3234. Transport of TyrArgGlu, Extracellular (TYRARGGLUt)
   H+ [extracellular] + Tyrosyl-Arginyl-Glutamate [extracellular] <=> H+ [cytosol] + Tyrosyl-Arginyl-Glutamate [cytosol]
   Genes: SLC15A1 or SLC15A2

3235. Transport of TyrArgSer, Extracellular (TYRARGSERt)
   H+ [extracellular] + Tyrosyl-Arginyl-Serine [extracellular] <=> H+ [cytosol] + Tyrosyl-Arginyl-Serine [cytosol]
   Genes: SLC15A1 or SLC15A2

3236. Transport of TyrAspArg, Extracellular (TYRASPARGt)
   H+ [extracellular] + Tyrosyl-Aspartyl-Arginine [extracellular] <=> H+ [cytosol] + Tyrosyl-Aspartyl-Arginine [cytosol]
   Genes: SLC15A1 or SLC15A2

3237. Transport of TyrCysGly, Extracellular (TYRCYSGLYt)
   H+ [extracellular] + Tyrosyl-Cysteinyl-Glycine [extracellular] <=> H+ [cytosol] + Tyrosyl-Cysteinyl-Glycine [cytosol]
   Genes: SLC15A1 or SLC15A2

3238. Transport of TyrCysThr, Extracellular (TYRCYSTHRt)
   H+ [extracellular] + Tyrosyl-Cysteinyl-Threonine [extracellular] <=> H+ [cytosol] + Tyrosyl-Cysteinyl-Threonine [cytosol]
   Genes: SLC15A1 or SLC15A2

3239. Transport of TyrGlu, Extracellular (TYRGLUt)
   H+ [extracellular] + Tyrosyl-Glutamate [extracellular] <=> H+ [cytosol] + Tyrosyl-Glutamate [cytosol]
   Genes: SLC15A1 or SLC15A2

3240. Transport of TyrLeuArg, Extracellular (TYRLEUARGt)
   H+ [extracellular] + Tyrosyl-Leucyl-Arginine [extracellular] <=> H+ [cytosol] + Tyrosyl-Leucyl-Arginine [cytosol]
   Genes: SLC15A1 or SLC15A2

3241. Transport of TyrPhetyr, Extracellular (TYRPHETYRt)
   H+ [extracellular] + Tyrosyl-Phenylalanyl-Tyrosine [extracellular] <=> H+ [cytosol] + Tyrosyl-Phenylalanyl-Tyrosine [cytosol]
   Genes: SLC15A1 or SLC15A2

3242. Transport of TyrThr, Extracellular (TYRTHRt)
   H+ [extracellular] + Tyrosyl-Threonine [extracellular] <=> H+ [cytosol] + Tyrosyl-Threonine [cytosol]
   Genes: SLC15A1 or SLC15A2

3243. Transport of TyrTrpPhe, Extracellular (TYRTRPPHEt)
   H+ [extracellular] + Tyrosyl-Tryptophanyl-Phenylalanine [extracellular] <=> H+ [cytosol] + Tyrosyl-Tryptophanyl-Phenylalanine [cytosol]
   Genes: SLC15A1 or SLC15A2

3244. Transport of Tyrtyr, Extracellular (TYRTYRt)
   H+ [extracellular] + Tyrosyl-Tyrosine [extracellular] <=> H+ [cytosol] + Tyrosyl-Tyrosine [cytosol]
   Genes: SLC15A1 or SLC15A2

3245. Transport of TyrValMet, Extracellular (TYRVALMETt)
   H+ [extracellular] + Tyrosyl-Valyl-Methionine [extracellular] <=> H+ [cytosol] + Tyrosyl-Valyl-Methionine [cytosol]
   Genes: SLC15A1 or SLC15A2

3246. Transport of ValArgGly, Extracellular (VALARGGLYt)
   H+ [extracellular] + Valyl-Arginyl-Glycine [extracellular] <=> H+ [cytosol] + Valyl-Arginyl-Glycine [cytosol]
   Genes: SLC15A1 or SLC15A2

3247. Transport of ValHisAsn, Extracellular (VALHISASNt)
   H+ [extracellular] + Valyl-Histidyl-Asparagine [extracellular] <=> H+ [cytosol] + Valyl-Histidyl-Asparagine [cytosol]
   Genes: SLC15A1 or SLC15A2

3248. Transport of ValLeuPhe, Extracellular (VALLEUPHEt)
   H+ [extracellular] + Valyl-Leucyl-Phenylalanine [extracellular] <=> H+ [cytosol] + Valyl-Leucyl-Phenylalanine [cytosol]
   Genes: SLC15A1 or SLC15A2

3249. Transport of ValLystyr, Extracellular (VALLYSTYRt)
   H+ [extracellular] + Valyl-Lysyl-Tyrosine [extracellular] <=> H+ [cytosol] + Valyl-Lysyl-Tyrosine [cytosol]
   Genes: SLC15A1 or SLC15A2

3250. Transport of ValPheArg, Extracellular (VALPHEARGt)
   H+ [extracellular] + Valyl-Phenylalanyl-Arginine [extracellular] <=> H+ [cytosol] + Valyl-Phenylalanyl-Arginine [cytosol]
   Genes: SLC15A1 or SLC15A2

3251. Transport of ValProTrp, Extracellular (VALPROTRPt)
   H+ [extracellular] + Valyl-Prolyl-Tryptophan [extracellular] <=> H+ [cytosol] + Valyl-Prolyl-Tryptophan [cytosol]
   Genes: SLC15A1 or SLC15A2

3252. Transport of ValSerArg, Extracellular (VALSERARGt)
   H+ [extracellular] + Valyl-Seryl-Arginine [extracellular] <=> H+ [cytosol] + Valyl-Seryl-Arginine [cytosol]
   Genes: SLC15A1 or SLC15A2

3253. Transport of ValTrpPhe, Extracellular (VALTRPPHEt)
   H+ [extracellular] + Valyl-Tryptophanyl-Phenylalanine [extracellular] <=> H+ [cytosol] + Valyl-Tryptophanyl-Phenylalanine [cytosol]
   Genes: SLC15A1 or SLC15A2

3254. Transport of ValTrpVal, Extracellular (VALTRPVALt)
   H+ [extracellular] + Valyl-Tryptophanyl-Valine [extracellular] <=> H+ [cytosol] + Valyl-Tryptophanyl-Valine [cytosol]
   Genes: SLC15A1 or SLC15A2

3255. Transport of ValVal, Extracellular (VALVALt)
   H+ [extracellular] + Valyl-Valine [extracellular] <=> H+ [cytosol] + Valyl-Valine [cytosol]
   Genes: SLC15A1 or SLC15A2

3256. Transport of TrpGlyAsp, Extracellular (TRPGLYASPt)
   H+ [extracellular] + Tryptophanyl-Glycyl-Aspartate [extracellular] <=> H+ [cytosol] + Tryptophanyl-Glycyl-Aspartate [cytosol]
   Genes: SLC15A1 or SLC15A2

3257. Transport of 2-Palmitoylglycerophosphocholine (PCHOL2PALM_HSte)
   2-Palmitoylglycerophosphocholine [extracellular] <=> 2-Palmitoylglycerophosphocholine [cytosol]

3258. Transport of 1-Gamma-Linolenoyl-Cholesterol, Cholesterol-Ester (18:3, Delta 6, 9, 12) (XOLEST183te)
   1-Gamma-Linolenoyl-Cholesterol, Cholesterol-Ester (18:3, Delta 6, 9, 12) [extracellular] <=> 1-Gamma-Linolenoyl-Cholesterol, Cholesterol-Ester (18:3, Delta 6, 9, 12) [cytosol]

3259. Intracellular Transport of 1-Gamma-Linolenoyl-Cholesterol, Cholesterol-Ester (18:3, Delta 6, 9, 12) (XOLEST183tl)
   1-Gamma-Linolenoyl-Cholesterol, Cholesterol-Ester (18:3, Delta 6, 9, 12) [cytosol] <=> 1-Gamma-Linolenoyl-Cholesterol, Cholesterol-Ester (18:3, Delta 6, 9, 12) [lysosome]

3260. Transport of 1-Gamma-Linolenoyl-Cholesterol, Cholesterol-Ester (18:2, Delta 9, 12) (XOLEST182_HSte)
   1-Linoleoyl-Cholesterol, Cholesterol-Ester (18:2, Delta 9, 12) [extracellular] <=> 1-Linoleoyl-Cholesterol, Cholesterol-Ester (18:2, Delta 9, 12) [cytosol]

3261. Intracellular Transport of 1-Linoleoyl-Cholesterol, Cholesterol-Ester (18:2, Delta 9, 12) (XOLEST182tl)
   1-Linoleoyl-Cholesterol, Cholesterol-Ester (18:2, Delta 9, 12) [cytosol] <=> 1-Linoleoyl-Cholesterol, Cholesterol-Ester (18:2, Delta 9, 12) [lysosome]

3262. Transport of 1-Vaccenoyl-Cholesterol, Cholesterol-Ester (18:1, Delta 11) (XOLEST181_HSte)
   1-Vaccenoyl-Cholesterol, Cholesterol-Ester (18:1, Delta 11) [extracellular] <=> 1-Vaccenoyl-Cholesterol, Cholesterol-Ester (18:1, Delta 11) [cytosol]

3263. Intracellular Transport of 1-Vaccenoyl-Cholesterol, Cholesterol-Ester (18:1, Delta 11) (XOLEST181tl)
   1-Vaccenoyl-Cholesterol, Cholesterol-Ester (18:1, Delta 11) [cytosol] <=> 1-Vaccenoyl-Cholesterol, Cholesterol-Ester (18:1, Delta 11) [lysosome]

3264. Transport of 1-Timnodnoyl-Cholesterol, Cholesterol-Ester (20:5, Delta 5, 8, 11, 14, 17) (XOLEST205_HSte)
   1-Timnodnoyl-Cholesterol, Cholesterol-Ester (20:5, Delta 5,8,11,14,17) [extracellular] <=> 1-Timnodnoyl-Cholesterol, Cholesterol-Ester (20:5, Delta 5,8,11,14,17) [cytosol]

3265. Intracellular Transport of 1-Timnodnoyl-Cholesterol, Cholesterol-Ester (20:5, Delta 5, 8, 11, 14, 17) (XOLEST205tl)
   1-Timnodnoyl-Cholesterol, Cholesterol-Ester (20:5, Delta 5,8,11,14,17) [cytosol] <=> 1-Timnodnoyl-Cholesterol, Cholesterol-Ester (20:5, Delta 5,8,11,14,17) [lysosome]

3266. Transport of Cholesteryl Arachidonate, Cholesterol-Ester (20:4, Delta 5, 8, 11, 14) (XOLEST204_HSte)
   Cholesteryl Arachidonate, Cholesterol-Ester (20:4, Delta 5,8,11,14) [extracellular] <=> Cholesteryl Arachidonate, Cholesterol-Ester (20:4, Delta 5,8,11,14) [cytosol]

3267. Intracellular Transport of Cholesteryl Arachidonate, Cholesterol-Ester (20:4, Delta 5, 8, 11, 14) (XOLEST204tl)
   Cholesteryl Arachidonate, Cholesterol-Ester (20:4, Delta 5,8,11,14) [cytosol] <=> Cholesteryl Arachidonate, Cholesterol-Ester (20:4, Delta 5,8,11,14) [lysosome]

3268. Transport of Cholesteryl Docosahexanoate, Cholesterol-Ester (22:6, Delta 4, 7, 10, 13, 16, 19) (XOLEST226_HSte)
   Cholesteryl Docosahexanoate, Cholesterol-Ester (22:6, Delta 4,7,10,13,16,19) [extracellular] <=> Cholesteryl Docosahexanoate, Cholesterol-Ester (22:6, Delta 4,7,10,13,16,19) [cytosol]

3269. Intracellular Transport of Cholesteryl Docosahexanoate, Cholesterol-Ester (22:6, Delta 4, 7, 10, 13, 16, 19) (XOLEST226tl)
   Cholesteryl Docosahexanoate, Cholesterol-Ester (22:6, Delta 4,7,10,13,16,19) [cytosol] <=> Cholesteryl Docosahexanoate, Cholesterol-Ester (22:6, Delta 4,7,10,13,16,19) [lysosome]

3270. Transport of 1-Docosatetraenoyglycerophosphoethanolamine (22:4, Delta 7, 10, 13, 16) (PE224_HSte)
   1-Docosatetraenoyglycerophosphoethanolamine (22:4, Delta 7, 10, 13, 16) [extracellular] <=> 1-Docosatetraenoyglycerophosphoethanolamine (22:4, Delta 7, 10, 13, 16) [cytosol]

3271. Transport of Lysopc A C26:1 (Delta 5) (PCHOLN261_HSte)
   Lysopc A C26:1 (Delta 5) [extracellular] <=> Lysopc A C26:1 (Delta 5) [cytosol]

3272. Transport of Lysopc A C28:1 (Delta 5) (PCHOLN281_HSte)
   Lysopc A C28:1 (Delta 5) [extracellular] <=> Lysopc A C28:1 (Delta 5) [cytosol]

3273. Transport of Lysopc A C28:0 (PCHOLN28_HSte)
   Lysopc A C28:0 [extracellular] <=> Lysopc A C28:0 [cytosol]

3274. Transport of 3-Hydroxy Butyryl Carnitine (3BCRNtr)
   3-Hydroxy Butyryl Carnitine [extracellular] <=> 3-Hydroxy Butyryl Carnitine [cytosol]

3275. Transport of 3-Hydroxydodecanoylcarnitine (3DDCRNtr)
   3-Hydroxydodecanoylcarnitine [extracellular] <=> 3-Hydroxydodecanoylcarnitine [cytosol]

3276. Transport of 3-Hydroxydecanoylcarnitine (3DECCRNtr)
   3-Hydroxydecanoylcarnitine [extracellular] <=> 3-Hydroxydecanoylcarnitine [cytosol]

3277. Transport of 3-Hydroxyhexadecenoylcarnitine (3HDECECRNtr)
   3-Hydroxyhexadecenoylcarnitine [extracellular] <=> 3-Hydroxyhexadecenoylcarnitine [cytosol]

3278. Transport of 3-Hydroxyhexadecanoylcarnitine (3HEXDCRNtr)
   3-Hydroxyhexadecanoylcarnitine [extracellular] <=> 3-Hydroxyhexadecanoylcarnitine [cytosol]

3279. Transport of 3-Hydroxy-Isovaleryl Carnitine (3IVCRNtr)
   3-Hydroxy-Isovaleryl Carnitine [extracellular] <=> 3-Hydroxy-Isovaleryl Carnitine [cytosol]

3280. Transport of 3-Hydroxyoctadecadienoylcarnitine (3OCTDEC2CRNtr)
   3-Hydroxyoctadecadienoylcarnitine [extracellular] <=> 3-Hydroxyoctadecadienoylcarnitine [cytosol]

3281. Transport of 3-Hydroxyoctadecanoyl Carnitine (3OCTDECCRNtr)
   3-Hydroxyoctadecanoyl Carnitine [extracellular] <=> 3-Hydroxyoctadecanoyl Carnitine [cytosol]

3282. Transport of 3-Hydroxy-Octadecenoyl Carnitine (3OCTDECE1CRNtr)
   3-Hydroxy-Octadecenoyl Carnitine [extracellular] <=> 3-Hydroxy-Octadecenoyl Carnitine [cytosol]

3283. Transport of 3-Hydroxy-Tetradecanoyl Carnitine (3TDCRNtr)
   3-Hydroxy-Tetradecanoyl Carnitine [extracellular] <=> 3-Hydroxy-Tetradecanoyl Carnitine [cytosol]

3284. Transport of 3-Hydroxy Tetradecenoyl-7-Carnitine (3TETD7ECOACRNtr)
   3-Hydroxy Tetradecenoyl-7-Carnitine [extracellular] <=> 3-Hydroxy Tetradecenoyl-7-Carnitine [cytosol]

3285. Transport of 3-Hydroxy Trans7, 10-Hexadecadienoyl Carnitine (3THEXDDCOACRNtr)
   3-Hydroxy Trans7,10-Hexadecadienoyl Carnitine [extracellular] <=> 3-Hydroxy Trans7,10-Hexadecadienoyl Carnitine [cytosol]

3286. Transport of 3-Hydroxy Trans5, 8Tetradecadienoyl Carnitine (3TTETDDCOACRNtr)
   3-Hydroxy Trans5,8Tetradecadienoyl Carnitine [extracellular] <=> 3-Hydroxy Trans5,8Tetradecadienoyl Carnitine [cytosol]

3287. Transport of Decenoyl Carnitine (C101CRNtr)
   Decenoyl Carnitine [extracellular] <=> Decenoyl Carnitine [cytosol]

3288. Transport of Decanoyl Carnitine (C10CRNtr)
   Decanoyl Carnitine [extracellular] <=> Decanoyl Carnitine [cytosol]

3289. Transport of Sebacoyl Carnitine (C10DCtr)
   Sebacoyl Carnitine [extracellular] <=> Sebacoyl Carnitine [cytosol]

3290. Transport of Dodecanedioyl Carnitine (C12DCtr)
   Dodecanedioyl Carnitine [extracellular] <=> Dodecanedioyl Carnitine [cytosol]

3291. Transport of Hexadecanedioic Acid Mono-L-Carnitine Ester (C16DCtr)
   Hexadecanedioic Acid Mono-L-Carnitine Ester [extracellular] <=> Hexadecanedioic Acid Mono-L-Carnitine Ester [cytosol]

3292. Transport of Malonyl Carnitine (C3DCtr)
   Malonyl Carnitine [extracellular] <=> Malonyl Carnitine [cytosol]

3293. Transport of Succinyl Carnitine (C4DCtr)
   Succinyl Carnitine [extracellular] <=> Succinyl Carnitine [cytosol]

3294. Transport of Tiglyl Carnitine (C51CRNtr)
   Tiglyl Carnitine [extracellular] <=> Tiglyl Carnitine [cytosol]

3295. Transport of Glutaryl Carnitine (C5DCtr)
   Glutaryl Carnitine [extracellular] <=> Glutaryl Carnitine [cytosol]

3296. Transport of Adipoyl Carnitine (C6DCtr)
   Adipoyl Carnitine [extracellular] <=> Adipoyl Carnitine [cytosol]

3297. Transport of Octenoyl Carnitine (C81CRNtr)
   Octenoyl Carnitine [extracellular] <=> Octenoyl Carnitine [cytosol]

3298. Transport of Octanoyl Carnitine (C8CRNtr)
   L-octanoylcarnitine [extracellular] <=> L-octanoylcarnitine [cytosol]

3299. Transport of Suberyl Carnitine (C8DCtr)
   Suberyl Carnitine [extracellular] <=> Suberyl Carnitine [cytosol]

3300. Transport of Lauroyl Carnitine (DDECCRNtr)
   Lauroyl Carnitine [extracellular] <=> Lauroyl Carnitine [cytosol]

3301. Transport of Dodecenoyl Carnitine (DDECE1CRNtr)
   Dodecenoyl Carnitine [extracellular] <=> Dodecenoyl Carnitine [cytosol]

3302. Transport of Decadienoyl Carnitine (DECDICRNtr)
   Decadienoyl Carnitine [extracellular] <=> Decadienoyl Carnitine [cytosol]

3303. Transport of Isovaleryl Carnitine (IVCRNtr)
   Isovaleryl Carnitine [extracellular] <=> Isovaleryl Carnitine [cytosol]

3304. Transport of Tetradecadienoyl Carnitine (TETDEC2CRntr)
   Tetradecadienoyl Carnitine [extracellular] <=> Tetradecadienoyl Carnitine [cytosol]

3305. Transport of Tetradecenoyl Carnitine (TETDECE1CRNtr)
   Tetradecenoyl Carnitine [extracellular] <=> Tetradecenoyl Carnitine [cytosol]

3306. Intracellular Transport for Benzoyl-Glycine (BGLYtm)
   hippurate [mitochondria] <=> hippurate [cytosol]

3307. Transport of Hippurate (Benzoylglycine), Extracellular (BGLYte)
   hippurate [cytosol] <=> hippurate [extracellular]

3308. Transport of Phenylacetylglycine, Mitochondrial (PHEACGLYtm)
   phenylacetylglycine [mitochondria] <=> phenylacetylglycine [cytosol]

3309. Transport of phenylacetylglycine (HMR_8798)
   phenylacetylglycine [cytosol] <=> phenylacetylglycine [extracellular]
   Evidence: PMID 19072164

3310. Transport of Hexanoate (N-C6:0), Mitochondrial (HXAt1)
   Hexanoate (N-C6:0) [mitochondria] <=> Hexanoate (N-C6:0) [cytosol]

3311. Transport of Hexanoate (N-C6:0), Peroxisome (HXAt2)
   Hexanoate (N-C6:0) [peroxisome] <=> Hexanoate (N-C6:0) [cytosol]

3312. Transport of Hexanoate (N-C6:0), Extracellular (HXAt3)
   Hexanoate (N-C6:0) [cytosol] <=> Hexanoate (N-C6:0) [extracellular]

3313. Transport of Homocystine (LHCYSTINt)
   L-Homocystine [cytosol] <=> L-Homocystine [extracellular]

3314. Transport of Phosphatidate, Mitochondrial (PA_HStm), EC 3.2.1.18
   phosphatidate-LD-TAG pool [cytosol] <=> phosphatidate-LD-TAG pool [mitochondria]
   Evidence: PMID 22041191

3315. 3-Methoxytyramine Secretion via Secretory Vesicle (ATP Driven) (3MOXTYRESSte)
   3 3-methoxytyramine [cytosol] + 2 ATP [cytosol] + 2 H2O [cytosol] => 2 ADP [cytosol] + 2 H+ [cytosol] + 2 Pi [cytosol] + 3 3-methoxytyramine [extracellular]
   Evidence: PMID 21749716

3316. Homocysteine Transport, Extracellular (HCYSte)
   homocysteine [extracellular] <=> homocysteine [cytosol]
   Evidence: PMID 21749716

3317. Proton Diffusion (The)
   H+ [extracellular] <=> H+ [cytosol]
   Evidence: PMID 21749716

3318. Core4 (Mucin O-Glycan) Export (CORE4t)
   core 4 [Golgi apparatus] => core 4 [extracellular]
   Evidence: PMID 25901891

3319. Core5 (Mucin O-Glycan) Export (CORE5t)
   core 5 [Golgi apparatus] => core 5 [extracellular]
   Evidence: PMID 25901891

3320. Core7 (Mucin O-Glycan) Export (CORE7t)
   core 7 [Golgi apparatus] => core 7 [extracellular]
   Evidence: PMID 25901891

3321. Core8 (Mucin O-Glycan) Export (CORE8t)
   core 8 [Golgi apparatus] => core 8 [extracellular]
   Evidence: PMID 25901891

3322. Dst_Antigen (Mucin O-Glycan) Export (DST_ANTIGENt)
   disialyl-T antigen [Golgi apparatus] => disialyl-T antigen [extracellular]
   Evidence: PMID 25901891

3323. Galactosamine Import (GALAMtr)
   D-Galactosamine [extracellular] <=> D-Galactosamine [cytosol]
   Evidence: PMID 25901891

3324. Menaquinone Secretion/ Uptake (Menaquinone 10) (MK10t)
   Menaquinone-10 [cytosol] <=> Menaquinone-10 [extracellular]
   Evidence: PMID 25901891

3325. Menaquinone Secretion/ Uptake (Menaquinone 11) (MK11t)
   Menaquinone-11 [cytosol] <=> Menaquinone-11 [extracellular]
   Evidence: PMID 25901891

3326. Menaquinone Secretion/ Uptake (Menaquinone 7) (MK7t)
   Menaquinone-7 [cytosol] <=> Menaquinone-7 [extracellular]
   Evidence: PMID 25901891

3327. Menaquinone Secretion/ Uptake (Menaquinone 9) (MK9t)
   Menaquinone-9 [cytosol] <=> Menaquinone-9 [extracellular]
   Evidence: PMID 25901891

3328. De-Fuc Form of Pa6 (W/O Peptide Linkage) Transport, Lysosome to Extracellular (S2L2N2M2Mt)
   de-Fuc form of PA6 (wo peptide linkage) [extracellular] <=> de-Fuc form of PA6 (wo peptide linkage) [cytosol]
   Evidence: PMID 25901891

3329. Stn_Antigen (Mucin O-Glycan) Export (STN_ANTIGENt)
   sialyl-Tn antigen [Golgi apparatus] => sialyl-Tn antigen [extracellular]
   Evidence: PMID 25901891

3330. Lipoamide Transport (LPAMt), EC 3.1.1.23
   H+ [extracellular] + lipoamide [extracellular] <=> H+ [cytosol] + lipoamide [cytosol]
   Evidence: PMID 17536819

3331. Transport of Lipoamide, Mitochondrial (LPAMtm)
   lipoamide [cytosol] + H+ [inner mitochondria] => H+ [mitochondria] + lipoamide [mitochondria]

3332. Transport of F1Alpha, Lysosomal (F1Ate), EC 6.2.1.2
   F1alpha [extracellular] <=> F1alpha [lysosome]

3333. HMR_8259
   F1alpha [Golgi apparatus] <=> F1alpha [lysosome]

3334. Transport of F1Alpha, Golgi Apparatus (F1Ate2)
   F1alpha [extracellular] <=> F1alpha [Golgi apparatus]

3335. Transport of gncore  1, Golgi Apparatus (GNCORE1t)
   glcnac-alpha-1,4-core 1 [Golgi apparatus] <=> glcnac-alpha-1,4-core 1 [cytosol]

3336. Extracellular Transport of gncore  1 (GNCORE1te)
   glcnac-alpha-1,4-core 1 [cytosol] <=> glcnac-alpha-1,4-core 1 [extracellular]

3337. Transport of 3-(4-Hydroxyphenyl)Lactate, Mitochondrial (34HPLtm)
   4-hydroxyphenyllactate [cytosol] + H+ [cytosol] <=> H+ [mitochondria] + 4-hydroxyphenyllactate [mitochondria]

3338. Transport of 3-Hydroxy-Isobutyrate, Mitochondrial (3HMPtm)
   3-hydroxyisobutyrate [mitochondria] => 3-hydroxyisobutyrate [cytosol]

3339. Transport of 3-Hydroxy-2-Methylpropanoate, Diffusion (3HMPtd), EC 3.1.1.4
   3-hydroxyisobutyrate [cytosol] <=> 3-hydroxyisobutyrate [extracellular]

3340. Transport of 3-Hydroxypropionate, Mitochondrial (3HPPtm)
   hydracrylate [cytosol] <=> hydracrylate [mitochondria]

3341. Transport of N-Acetyl-L-Glutamate, Mitochondrial (ACGLUtm), EC 6.2.1.2
   N-acetyl-L-glutamate [cytosol] <=> N-acetyl-L-glutamate [mitochondria]

3342. Transport of Phosphatidyl Glycerol Phosphate, Mitochondrial (PGP_hs_tm), EC 6.2.1.2
   PGP-CL pool [mitochondria] <=> PGP-CL pool [cytosol]

3343. Transport of O-Methylhippurate, Extracellular (CE2934t)
   O-methylhippurate [cytosol] <=> O-methylhippurate [extracellular]
   Evidence: PMID 4436409

3344. Transport of 5Alpha-Cholest-7-En-3Beta-Ol, Endoplasmatic Reticulum (LTHSTRLtr)
   lathosterol [cytosol] <=> lathosterol [endoplasmic reticulum]

3345. Transport of Phosphatidylglycerol, Endoplasmatic Reticulum (PGLYCtm)
   PG-CL pool [mitochondria] <=> PG-CL pool [cytosol]

3346. Phosphatidylglycerol Transport (PGLYCt), EC 3.1.3.18
   PG-CL pool [extracellular] <=> PG-CL pool [cytosol]
   Evidence: PMID 2164460, 6290284

3347. Phosphatidylglycerol Transport by ABCa3 (PGLYCABCte)
   ATP [cytosol] + H2O [cytosol] + PG-CL pool [cytosol] => ADP [cytosol] + H+ [cytosol] + Pi [cytosol] + PG-CL pool [extracellular]
   Genes: ABCA3

3348. Transport of Phosphorylase-Limit Dextrin (DXTRNt)
   glycogenin G4G4 [cytosol] <=> glycogenin G4G4 [extracellular]

3349. Transport of 3Alpha, 7Alpha-Dihydroxy-5Beta-Cholestanate, Active Transport (DHCHOLESTANATEATP)
   3alpha,7alpha-dihydroxy-5beta-cholestanate [cytosol] + ATP [cytosol] + H2O [cytosol] => ADP [cytosol] + H+ [cytosol] + Pi [cytosol] + 3alpha,7alpha-dihydroxy-5beta-cholestanate [extracellular]
   Genes: ABCC11 or ABCC3 or ABCB11
   Evidence: PMID 19498215

3350. Transport of 3Alpha, 7Alpha-Dihydroxy-5Beta-Cholestanate, Sodium Symport (DHCHOLESTANATEt)
   3alpha,7alpha-dihydroxy-5beta-cholestanate [cytosol] + Na+ [cytosol] <=> Na+ [extracellular] + 3alpha,7alpha-dihydroxy-5beta-cholestanate [extracellular]
   Genes: SLC10A1
   Evidence: PMID 19498215

3351. Transport of 3Alpha, 7Alpha, 12Alpha-Trihydroxy-5Beta-Cholestanoate, Active Transport (THCHOLSTOICATP)
   3alpha,7alpha,12alpha-trihydroxy-5beta-cholestanate [cytosol] + ATP [cytosol] + H2O [cytosol] => ADP [cytosol] + H+ [cytosol] + Pi [cytosol] + 3alpha,7alpha,12alpha-trihydroxy-5beta-cholestanate [extracellular]
   Genes: ABCC11 or ABCC3 or ABCB11
   Evidence: PMID 19498215

3352. Transport of 3Alpha, 7Alpha, 12Alpha-Trihydroxy-5Beta-Cholestanoate, Sodium Symport (THCHOLSTOICt)
   3alpha,7alpha,12alpha-trihydroxy-5beta-cholestanate [cytosol] + Na+ [cytosol] <=> Na+ [extracellular] + 3alpha,7alpha,12alpha-trihydroxy-5beta-cholestanate [extracellular]
   Genes: SLC10A1
   Evidence: PMID 19498215

3353. Transport of 5Beta-Cholestane-3Alpha, 7Alpha, 26-Triol, Active Transport (XOL7AH3ATP)
   5beta-cholestane-3alpha,7alpha,26-triol [cytosol] + ATP [cytosol] + H2O [cytosol] => ADP [cytosol] + H+ [cytosol] + Pi [cytosol] + 5beta-cholestane-3alpha,7alpha,26-triol [extracellular]
   Genes: ABCC11 or ABCC3 or ABCB11
   Evidence: PMID 19498215

3354. Transport of 5Beta-Cholestane-3Alpha, 7Alpha, 26-Triol, Sodium Symport (XOL7AH3t)
   5beta-cholestane-3alpha,7alpha,26-triol [cytosol] + Na+ [cytosol] <=> Na+ [extracellular] + 5beta-cholestane-3alpha,7alpha,26-triol [extracellular]
   Genes: SLC10A1
   Evidence: PMID 19498215

3355. Transport of 7-Ketolithocholate, Active Transport (7KILTCHOLATP)
   ATP [cytosol] + H2O [cytosol] + 7-Ketolithocholate [cytosol] => ADP [cytosol] + H+ [cytosol] + Pi [cytosol] + 7-Ketolithocholate [extracellular]
   Genes: ABCC11 or ABCC3 or ABCB11
   Evidence: PMID 19498215

3356. Transport of 7-Ketolithocholate, Sodium Symport (7KILTCHOLt)
   Na+ [cytosol] + 7-Ketolithocholate [cytosol] <=> Na+ [extracellular] + 7-Ketolithocholate [extracellular]
   Genes: SLC10A1
   Evidence: PMID 19498215

3357. Transport of Glycylleucine by the Apical Pept1 Amino Acid Transporters (GLYLEUPEPT1tc)
   H+ [extracellular] + Glycylleucine [extracellular] => H+ [cytosol] + Glycylleucine [cytosol]
   Genes: SLC15A1
   Evidence: PMID 7858848, 14965252, 14977407, 10330047

3358. Menaquinone Secretion/ Uptake (Menaquinone 8) (MK8t)
   Menaquinone-8 [cytosol] <=> Menaquinone-8 [extracellular]
   Evidence: PMID 25901891

3359. Transport of Phenylpyruvate via Proton Symport (PHPYRte)
   H+ [extracellular] + phenylpyruvate [extracellular] <=> H+ [cytosol] + phenylpyruvate [cytosol]
   Genes: SLC16A1 or SLC16A7 or SLC16A3
   Evidence: PMID 4418160

3360. Transport of Phenylpyruvate via Proton Symport, Mitochondrial (PHPYRtm)
   H+ [mitochondria] + phenylpyruvate [mitochondria] <=> H+ [cytosol] + phenylpyruvate [cytosol]
   Genes: MPC2 and MPC1
   Evidence: PMID 22883228, 25748677

3361. Transport of 3-Methoxy-4-Hydroxymandelate, Mitochondrial (3MOX4HOXMtm)
   vanillylmandelate [mitochondria] => vanillylmandelate [cytosol]
   Evidence: PMID 15317907

3362. Transport 3-Methoxy-4-Hydroxymandelate, Extracellular (3MOX4HOXMte)
   vanillylmandelate [cytosol] => vanillylmandelate [extracellular]
   Evidence: PMID 15317907

3363. Transport of Glyoxylate, Extracellular (GLXte)
   glyoxalate [cytosol] => glyoxalate [extracellular]
   Evidence: PMID 17055076, 23966945

3364. 2-Methylbutyrylglycine Transport, Mitochondrial (CE4970tm)
   2-methylbutyrylglycine [mitochondria] => 2-methylbutyrylglycine [cytosol]

3365. 3-Methyl-Crotonyl-Glycine Transport, Mitochondrial (CE2026tm)
   3-methylcrotonoylglycine [mitochondria] => 3-methylcrotonoylglycine [cytosol]

3366. Isovalerylglycine Transport, Mitochondrial (CE4968tm)
   isovalerylglycine [mitochondria] => isovalerylglycine [cytosol]

3367. Transport of N-Acetyl-Tyrosine into Cytosol (ACTYRtc)
   N-Acetyl-Tyrosine [mitochondria] => N-Acetyl-Tyrosine [cytosol]
   Evidence: PMID 7705801, 2507878, 11005799

3368. Secretion of N-Acetyl-Tyrosine (ACTYRte)
   N-Acetyl-Tyrosine [cytosol] => N-Acetyl-Tyrosine [extracellular]
   Evidence: PMID 7705801, 2507878, 11005799

3369. Transport of Succinylacetone (SUCACETOte)
   Succinylacetone [cytosol] => Succinylacetone [extracellular]

3370. Transport of Acetyl-Vanilalanine (NACVANALAtm)
   N-Acetylvanilalanine [mitochondria] => N-Acetylvanilalanine [cytosol]

3371. Secretion of Acetyl-Vanilalanine (NACVANALAte)
   N-Acetylvanilalanine [cytosol] => N-Acetylvanilalanine [extracellular]

3372. Secretion of Vanil-Lactate (VANILLACte)
   Vanil-Lactate [cytosol] => Vanil-Lactate [extracellular]